Organism: Caballeronia ptereochthonis. Proteins placed by automatic annotation (unreviewed entries).

Sub-pathway: betaine from betaine aldehyde
Step 1 of 1: betaine-aldehyde dehydrogenase (EC 1.2.1.8); choline dehydrogenase (EC 1.1.99.1). Genes: betA (AWB83_05914, A0A158DUW4)
  betaine aldehyde + NAD(+) + H2O = glycine betaine + NADH + 2 H(+) [RHEA:15305]
  choline + A = betaine aldehyde + AH2 [RHEA:17433]
Step 1 of 1: betaine-aldehyde dehydrogenase (EC 1.2.1.8). Genes: betB (AWB83_05915, A0A158DVH5)
  betaine aldehyde + NAD(+) + H2O = glycine betaine + NADH + 2 H(+) [RHEA:15305]
  betaine aldehyde + NADP(+) + H2O = glycine betaine + NADPH + 2 H(+) [RHEA:30067]

Not placed at a step:
Other members. Genes: betI (AWB83_05916, A0A158DXI2)

Pathway: betaine biosynthesis via choline pathway (amine and polyamine biosynthesis) in Caballeronia ptereochthonis.
